Organism: Brassica oleracea var. oleracea
Source: Boleracea_oleraceaCyc enzyme list, placed on PMN pathways by enzyme name (computationally predicted pathway/genome database)

Steps:
1. L-asparagine + H2O => L-aspartate + ammonium (EC 3.5.1.38, 3.5.1.1; location: periplasm (sensu Gram-negative Bacteria), cytosol)
   enzyme: asparaginase, encoded by Bo5g126380, Bo9g174800, Bo2g023830, Bo1g123690, Bo9g174810, Bo9g002420, Bo1g143760, Bo9g158590

Genes (8): Bo5g126380, Bo9g174800, Bo2g023830, Bo1g123690, Bo9g174810, Bo9g002420, Bo1g143760, Bo9g158590

The pathway described above is: L-asparagine degradation I

Identifier: ASPARAGINE-DEG1-PWY
Pathway class: L-asparagine Degradation
Evidence in the reference record: experimental

Summary (from the reference record of this pathway):
Asparagine is the first amino acid discovered in plants. It is the major nitrogen transport and storage compound. In plants, asparagine is further metabolized in two routes, via asparaginase (see asparagine degradation I) or asparagine aminotransferase (see asparagine degradation II). Studies in pea suggested that the predominant route differs in different tissues. The asparaginase pathway predominates in seeds, whereas the aminotransferase pathway predominates in leaves. In the asparaginase pathway, as depicted here, asparagine is deaminated to release aspartate and ammonia. The liberated ammonia is reassimilated and utilized in synthesis of all nitrogen-containing-compounds of the cell and in particular the amino acids. In plants, there is no evidence that the other product aspartate is further metabolized to phosphoenolpyruvate as depicted in the MetaCyc human pathway (asparagine degradation I).
